D-alanine biosynthesis in Clostridium thermopalmarium DSM 5974

Class: Amino-acid biosynthesis. Proteins placed by automatic annotation (unreviewed entries).

Sub-pathway: D-alanine from L-alanine
Step 1 of 1: alanine racemase (EC 5.1.1.1). Genes: alr (CPAL_25910, A0A2T0AKL3)
  L-alanine = D-alanine [RHEA:20249]
